# Pentose and glucuronate interconversions - Veillonella atypica
KEGG pathway vat00040
Organism: Veillonella atypica (Prokaryotes > Bacteria > other Bacillota > Veillonella)
The steps and any description are KEGG's general ones. This genome's genes are matched to them by orthology.
Class: Metabolism > Carbohydrate metabolism

Reactions
  UDP-glucose <=> UDP-glucuronate. UDP-glucose + H2O + 2 NAD+ <=> UDP-glucuronate + 2 NADH + 2 H+ (R00286, EC 1.1.1.22). Catalysed by UDPglucose 6-dehydrogenase: B7L28_03285.
  D-Glucose 1-phosphate => UDP-glucose. UTP + D-Glucose 1-phosphate <=> Diphosphate + UDP-glucose (R00289, EC 2.7.7.9). Catalysed by UTP--glucose-1-phosphate uridylyltransferase: B7L28_03125.
  Pectate => 4-(4-Deoxy-alpha-D-gluc-4-enuronosyl)-D-galacturonate. Pectate <=> 4-(4-Deoxy-alpha-D-gluc-4-enuronosyl)-D-galacturonate + Pectate (R02361, EC 4.2.2.2). Catalysed by pectate lyase: B7L28_08975.
  D-Ribulose 5-phosphate <=> D-Xylulose 5-phosphate (R01529, EC 5.1.3.1). Catalysed by ribulose-phosphate 3-epimerase: B7L28_04145.
  D-Ribitol 5-phosphate <=> CDP-ribitol. CTP + D-Ribitol 5-phosphate <=> Diphosphate + CDP-ribitol (R02921, EC 2.7.7.40). Catalysed by D-ribitol-5-phosphate cytidylyltransferase: B7L28_03245.
